Lysine metabolism in Streptomyces xiamenensis 318
Subsystem of EMBL GEMs Streptomyces xiamenensis 318, a genome-scale metabolic model of Streptomyces xiamenensis 318. It holds 6 reactions and 4 genes.
The model file names no subsystems; reactions are grouped by the subsystem or pathway that their identifiers have in BiGG, VMH, KEGG or MetaCyc, so a group may be only a fragment of its pathway.

- L-Lysine + O2 -> CO2 + H+ + H2O + 5-Aminopentanamide in the cytosol. Lysine oxygenase (EC 1.13.12.2), no gene assigned.
- H2O + 5-Aminopentanamide -> 5-Aminopentanoate + Ammonia in the cytosol. APENTAMAH (EC 3.5.1.30), encoded by WP_078635882.1.
- 2-Oxoglutarate + 5-Aminopentanoate <-> L-Glutamate + 5-Oxopentanoate in the cytosol. 5-aminopentanoate:2-oxoglutarate aminotransferase (EC 2.6.1.48), no gene assigned.
- H2O + NAD+ + 5-Oxopentanoate -> 2 H+ + NADH + Glutarate in the cytosol. Glutarate-semialdehyde:NAD+ oxidoreductase (EC 1.2.1.20), encoded by SXIM_RS15725 [WP_004986573_1] or SXIM_RS22005 [WP_030738240_1].
- ATP + CoA + Glutarate -> ADP + Phosphate + Glutaryl-CoA in the cytosol. Glutaryl-CoA synthetase (EC 6.2.1.6), no gene assigned.
- FAD + H+ + Glutaryl-CoA -> Crotonoyl-CoA + CO2 + FADH2 in the cytosol. Glutaryl-CoA dehydrogenase (citosol) (EC 1.3.99.7), encoded by SXIM_RS03680 [WP_046722935_1].